SENP7: predicted functional interactions
Reactome functional interaction network. Organism: Homo sapiens.

- SENP7 has a predicted functional interaction (classifier score) with SENP3 (0.89), SENP5 (0.90), TRIM28 (0.89).